LOC105057904 targets
Elaeis guineensis, PlantRegMap

Product: transcription factor MYB60
Method: promoter scan with the factor's binding motif, no further support

Genes with the motif in their promoter (1118):
LOC105031938, LOC105031951, LOC105032101, LOC105032105, LOC105032126, LOC105032133, LOC105032189, LOC105032261, LOC105032263, LOC105032274, LOC105032322, LOC105032326, LOC105032360, LOC105032381, LOC105032397, LOC105032473, LOC105032480, LOC105032495, LOC105032516, LOC105032522, LOC105032545, LOC105032605, LOC105032623, LOC105032636, LOC105032710,
LOC105032721, LOC105032725, LOC105032727, LOC105032759, LOC105032778, LOC105033000, LOC105033019, LOC105033094, LOC105033207, LOC105033224, LOC105033259, LOC105033280, LOC105033306, LOC105033311, LOC105033331, LOC105033339, LOC105033369, LOC105033371, LOC105033424, LOC105033435, LOC105033467, LOC105033468, LOC105033475, LOC105033594, LOC105033625,
LOC105033635, LOC105033639, LOC105033653, LOC105033656, LOC105033671, LOC105033689, LOC105033690, LOC105033694, LOC105033719, LOC105033721, LOC105033774, LOC105033807, LOC105033825, LOC105033833, LOC105033860, LOC105033928, LOC105033966, LOC105033973, LOC105034057, LOC105034076, LOC105034079, LOC105034110, LOC105034113, LOC105034132, LOC105034135,
LOC105034136, LOC105034199, LOC105034218, LOC105034299, LOC105034345, LOC105034370, LOC105034419, LOC105034450, LOC105034451, LOC105034487, LOC105034550, LOC105034585, LOC105034609, LOC105034614, LOC105034617, LOC105034629, LOC105034667, LOC105034668, LOC105034699, LOC105034804, LOC105034817, LOC105034821, LOC105034824, LOC105034861, LOC105034884,
LOC105034886, LOC105034927, LOC105034966, LOC105034975, LOC105035031, LOC105035096, LOC105035105, LOC105035118, LOC105035119, LOC105035154, LOC105035158, LOC105035188, LOC105035192, LOC105035325, LOC105035348, LOC105035375, LOC105035381, LOC105035408, LOC105035440, LOC105035488, LOC105035513, LOC105035522, LOC105035562, LOC105035624, LOC105035641,
LOC105035645, LOC105035715, LOC105035763, LOC105035844, LOC105035863, LOC105035891, LOC105035923, LOC105035926, LOC105035943, LOC105035978, LOC105035999, LOC105036000, LOC105036103, LOC105036128, LOC105036198, LOC105036222, LOC105036225, LOC105036283, LOC105036338, LOC105036364, LOC105036388, LOC105036427, LOC105036465, LOC105036506, LOC105036540,
LOC105036565, LOC105036569, LOC105036584, LOC105036605, LOC105036625, LOC105036714, LOC105036723, LOC105036750, LOC105036845, LOC105036877, LOC105036887, LOC105036977, LOC105037005, LOC105037011, LOC105037047, LOC105037099, LOC105037104, LOC105037107, LOC105037172, LOC105037199, LOC105037216, LOC105037287, LOC105037289, LOC105037292, LOC105037311,
LOC105037373, LOC105037389, LOC105037440, LOC105037486, LOC105037487, LOC105037495, LOC105037525, LOC105037540, LOC105037568, LOC105037594, LOC105037651, LOC105037658, LOC105037660, LOC105037674, LOC105037702, LOC105037709, LOC105037849, LOC105037901, LOC105038017, LOC105038115, LOC105038155, LOC105038188, LOC105038213, LOC105038226, LOC105038278,
LOC105038288, LOC105038297, LOC105038304, LOC105038378, LOC105038398, LOC105038421, LOC105038431, LOC105038436, LOC105038455, LOC105038480, LOC105038522, LOC105038556, LOC105038566, LOC105038576, LOC105038630, LOC105038631, LOC105038675, LOC105038676, LOC105038685, LOC105038713, LOC105038751, LOC105038756, LOC105038775, LOC105038797, LOC105038947,
LOC105038958, LOC105038982, LOC105039013, LOC105039025, LOC105039059, LOC105039157, LOC105039164, LOC105039177, LOC105039182, LOC105039210, LOC105039219, LOC105039249, LOC105039304, LOC105039341, LOC105039346, LOC105039385, LOC105039388, LOC105039402, LOC105039409, LOC105039424, LOC105039487, LOC105039500, LOC105039517, LOC105039566, LOC105039567,
LOC105039618, LOC105039681, LOC105039695, LOC105039702, LOC105039723, LOC105039751, LOC105039758, LOC105039760, LOC105039784, LOC105039786, LOC105039820, LOC105039943, LOC105039950, LOC105039962, LOC105039996, LOC105040044, LOC105040064, LOC105040188, LOC105040191, LOC105040217, LOC105040221, LOC105040245, LOC105040270, LOC105040335, LOC105040349,
LOC105040393, LOC105040453, LOC105040484, LOC105040531, LOC105040560, LOC105040563, LOC105040576, LOC105040592, LOC105040610, LOC105040632, LOC105040689, LOC105040714, LOC105040739, LOC105040744, LOC105040781, LOC105040793, LOC105040796, LOC105040803, LOC105040896, LOC105040934, LOC105040947, LOC105040997, LOC105041014, LOC105041015, LOC105041021,
LOC105041075, LOC105041138, LOC105041210, LOC105041219, LOC105041334, LOC105041347, LOC105041440, LOC105041442, LOC105041463, LOC105041468, LOC105041490, LOC105041514, LOC105041526, LOC105041540, LOC105041576, LOC105041579, LOC105041580, LOC105041613, LOC105041644, LOC105041649, LOC105041657, LOC105041665, LOC105041718, LOC105041791, LOC105041799,
LOC105041806, LOC105041862, LOC105041875, LOC105041907, LOC105041937, LOC105041948, LOC105041957, LOC105041965, LOC105041979, LOC105042015, LOC105042030, LOC105042041, LOC105042043, LOC105042054, LOC105042061, LOC105042084, LOC105042107, LOC105042123, LOC105042134, LOC105042181, LOC105042213, LOC105042250, LOC105042265, LOC105042268, LOC105042290,
LOC105042339, LOC105042381, LOC105042457, LOC105042458, LOC105042465, LOC105042473, LOC105042495, LOC105042571, LOC105042588, LOC105042603, LOC105042604, LOC105042681, LOC105042693, LOC105042694, LOC105042716, LOC105042749, LOC105042766, LOC105042844, LOC105042886, LOC105042887, LOC105042902, LOC105042911, LOC105042954, LOC105042978, LOC105043122,
LOC105043125, LOC105043130, LOC105043162, LOC105043217, LOC105043219, LOC105043231, LOC105043278, LOC105043305, LOC105043319, LOC105043324, LOC105043334, LOC105043339, LOC105043364, LOC105043366, LOC105043367, LOC105043368, LOC105043381, LOC105043384, LOC105043386, LOC105043409, LOC105043420, LOC105043451, LOC105043471, LOC105043486, LOC105043489,
LOC105043502, LOC105043509, LOC105043522, LOC105043523, LOC105043543, LOC105043545, LOC105043555, LOC105043556, LOC105043582, LOC105043585, LOC105043597, LOC105043665, LOC105043666, LOC105043693, LOC105043718, LOC105043739, LOC105043748, LOC105043757, LOC105043778, LOC105043831, LOC105043853, LOC105043920, LOC105043941, LOC105043970, LOC105043977,
LOC105043991, LOC105044109, LOC105044114, LOC105044137, LOC105044212, LOC105044247, LOC105044263, LOC105044270, LOC105044279, LOC105044307, LOC105044332, LOC105044366, LOC105044378, LOC105044423, LOC105044451, LOC105044518, LOC105044520, LOC105044552, LOC105044567, LOC105044595, LOC105044597, LOC105044604, LOC105044614, LOC105044625, LOC105044635,
LOC105044675, LOC105044738, LOC105044846, LOC105044870, LOC105044873, LOC105044883, LOC105044972, LOC105044998, LOC105045004, LOC105045007, LOC105045015, LOC105045023, LOC105045045, LOC105045054, LOC105045066, LOC105045073, LOC105045082, LOC105045083, LOC105045088, LOC105045126, LOC105045137, LOC105045175, LOC105045181, LOC105045192, LOC105045223,
LOC105045243, LOC105045245, LOC105045358, LOC105045448, LOC105045493, LOC105045524, LOC105045546, LOC105045564, LOC105045569, LOC105045611, LOC105045612, LOC105045617, LOC105045629, LOC105045639, LOC105045642, LOC105045671, LOC105045684, LOC105045686, LOC105045704, LOC105045748, LOC105045776, LOC105045799, LOC105045813, LOC105045829, LOC105045893,
LOC105045908, LOC105045963, LOC105045971, LOC105045973, LOC105045978, LOC105046015, LOC105046046, LOC105046108, LOC105046112, LOC105046156, LOC105046180, LOC105046182, LOC105046183, LOC105046185, LOC105046206, LOC105046272, LOC105046304, LOC105046321, LOC105046341, LOC105046358, LOC105046364, LOC105046375, LOC105046382, LOC105046388, LOC105046402,
LOC105046408, LOC105046439, LOC105046466, LOC105046467, LOC105046480, LOC105046482, LOC105046519, LOC105046561, LOC105046579, LOC105046580, LOC105046583, LOC105046598, LOC105046620, LOC105046666, LOC105046710, LOC105046732, LOC105046823, LOC105046845, LOC105046847, LOC105046865, LOC105046907, LOC105046959, LOC105046988, LOC105047002, LOC105047011,
LOC105047045, LOC105047046, LOC105047065, LOC105047068, LOC105047073, LOC105047106, LOC105047111, LOC105047122, LOC105047136, LOC105047148, LOC105047157, LOC105047188, LOC105047194, LOC105047241, LOC105047245, LOC105047277, LOC105047286, LOC105047305, LOC105047357, LOC105047418, LOC105047462, LOC105047491, LOC105047518, LOC105047544, LOC105047560,
LOC105047616, LOC105047650, LOC105047663, LOC105047677, LOC105047720, LOC105047726, LOC105047809, LOC105047822, LOC105047888, LOC105047950, LOC105047980, LOC105048001, LOC105048002, LOC105048010, LOC105048065, LOC105048074, LOC105048144, LOC105048149, LOC105048187, LOC105048191, LOC105048243, LOC105048265, LOC105048310, LOC105048329, LOC105048345,
LOC105048395, LOC105048397, LOC105048405, LOC105048416, LOC105048440, LOC105048442, LOC105048480, LOC105048506, LOC105048511, LOC105048548, LOC105048564, LOC105048607, LOC105048622, LOC105048637, LOC105048682, LOC105048759, LOC105048837, LOC105048840, LOC105048851, LOC105048875, LOC105048895, LOC105048933, LOC105048945, LOC105049018, LOC105049061,
LOC105049080, LOC105049082, LOC105049110, LOC105049129, LOC105049175, LOC105049189, LOC105049195, LOC105049207, LOC105049221, LOC105049227, LOC105049241, LOC105049276, LOC105049295, LOC105049313, LOC105049375, LOC105049376, LOC105049395, LOC105049403, LOC105049438, LOC105049510, LOC105049513, LOC105049522, LOC105049526, LOC105049531, LOC105049658,
LOC105049705, LOC105049752, LOC105049813, LOC105049821, LOC105049857, LOC105049894, LOC105049930, LOC105049937, LOC105050010, LOC105050018, LOC105050022, LOC105050027, LOC105050058, LOC105050068, LOC105050071, LOC105050189, LOC105050220, LOC105050273, LOC105050286, LOC105050302, LOC105050310, LOC105050313, LOC105050337, LOC105050362, LOC105050370,
LOC105050377, LOC105050426, LOC105050435, LOC105050446, LOC105050454, LOC105050486, LOC105050516, LOC105050517, LOC105050528, LOC105050529, LOC105050649, LOC105050751, LOC105050787, LOC105050805, LOC105050825, LOC105050863, LOC105050893, LOC105050913, LOC105050926, LOC105050928, LOC105050950, LOC105050964, LOC105050975, LOC105050976, LOC105050991,
LOC105051002, LOC105051055, LOC105051058, LOC105051066, LOC105051087, LOC105051123, LOC105051169, LOC105051213, LOC105051242, LOC105051250, LOC105051318, LOC105051406, LOC105051522, LOC105051533, LOC105051549, LOC105051583, LOC105051586, LOC105051621, LOC105051640, LOC105051661, LOC105051710, LOC105051742, LOC105051749, LOC105051817, LOC105051876,
LOC105051915, LOC105051966, LOC105052006, LOC105052022, LOC105052096, LOC105052100, LOC105052112, LOC105052139, LOC105052178, LOC105052215, LOC105052224, LOC105052263, LOC105052272, LOC105052277, LOC105052293, LOC105052317, LOC105052336, LOC105052345, LOC105052350, LOC105052376, LOC105052391, LOC105052414, LOC105052428, LOC105052442, LOC105052460,
LOC105052485, LOC105052486, LOC105052533, LOC105052558, LOC105052584, LOC105052609, LOC105052632, LOC105052641, LOC105052759, LOC105052771, LOC105052781, LOC105052814, LOC105052930, LOC105052962, LOC105052984, LOC105053002, LOC105053014, LOC105053033, LOC105053074, LOC105053078, LOC105053079, LOC105053086, LOC105053089, LOC105053097, LOC105053111,
LOC105053141, LOC105053250, LOC105053268, LOC105053272, LOC105053277, LOC105053283, LOC105053345, LOC105053380, LOC105053466, LOC105053474, LOC105053488, LOC105053493, LOC105053536, LOC105053553, LOC105053577, LOC105053590, LOC105053616, LOC105053659, LOC105053685, LOC105053712, LOC105053741, LOC105053744, LOC105053803, LOC105053805, LOC105053818,
LOC105053843, LOC105053861, LOC105053941, LOC105053987, LOC105054007, LOC105054035, LOC105054041, LOC105054083, LOC105054218, LOC105054222, LOC105054251, LOC105054256, LOC105054341, LOC105054355, LOC105054366, LOC105054368, LOC105054372, LOC105054378, LOC105054469, LOC105054498, LOC105054501, LOC105054502, LOC105054528, LOC105054536, LOC105054561,
LOC105054566, LOC105054591, LOC105054603, LOC105054607, LOC105054612, LOC105054622, LOC105054625, LOC105054650, LOC105054652, LOC105054673, LOC105054693, LOC105054719, LOC105054728, LOC105054797, LOC105054803, LOC105054817, LOC105054844, LOC105054852, LOC105054855, LOC105054887, LOC105054920, LOC105054950, LOC105054992, LOC105055013, LOC105055036,
LOC105055067, LOC105055077, LOC105055131, LOC105055142, LOC105055212, LOC105055213, LOC105055255, LOC105055325, LOC105055326, LOC105055346, LOC105055352, LOC105055371, LOC105055403, LOC105055414, LOC105055420, LOC105055429, LOC105055519, LOC105055551, LOC105055563, LOC105055574, LOC105055585, LOC105055617, LOC105055630, LOC105055632, LOC105055649,
LOC105055655, LOC105055673, LOC105055717, LOC105055738, LOC105055781, LOC105055784, LOC105055791, LOC105055848, LOC105055867, LOC105055875, LOC105055891, LOC105055928, LOC105055941, LOC105055962, LOC105056031, LOC105056049, LOC105056083, LOC105056127, LOC105056141, LOC105056163, LOC105056169, LOC105056186, LOC105056190, LOC105056209, LOC105056311,
LOC105056328, LOC105056353, LOC105056356, LOC105056390, LOC105056398, LOC105056411, LOC105056423, LOC105056424, LOC105056430, LOC105056474, LOC105056485, LOC105056505, LOC105056528, LOC105056585, LOC105056613, LOC105056635, LOC105056695, LOC105056724, LOC105056725, LOC105056732, LOC105056853, LOC105056870, LOC105056882, LOC105056942, LOC105056944,
LOC105056965, LOC105056985, LOC105056989, LOC105056994, LOC105057017, LOC105057032, LOC105057086, LOC105057090, LOC105057099, LOC105057107, LOC105057108, LOC105057170, LOC105057183, LOC105057184, LOC105057264, LOC105057311, LOC105057393, LOC105057441, LOC105057443, LOC105057457, LOC105057477, LOC105057479, LOC105057483, LOC105057491, LOC105057504,
LOC105057508, LOC105057517, LOC105057572, LOC105057592, LOC105057650, LOC105057693, LOC105057701, LOC105057716, LOC105057745, LOC105057746, LOC105057747, LOC105057757, LOC105057784, LOC105057796, LOC105057799, LOC105057816, LOC105057844, LOC105057849, LOC105057852, LOC105057857, LOC105057873, LOC105057904, LOC105057923, LOC105057935, LOC105057957,
LOC105057967, LOC105058059, LOC105058102, LOC105058143, LOC105058170, LOC105058183, LOC105058189, LOC105058248, LOC105058253, LOC105058258, LOC105058288, LOC105058335, LOC105058426, LOC105058440, LOC105058450, LOC105058458, LOC105058465, LOC105058488, LOC105058497, LOC105058516, LOC105058521, LOC105058555, LOC105058567, LOC105058584, LOC105058622,
LOC105058628, LOC105058675, LOC105058767, LOC105058773, LOC105058780, LOC105058836, LOC105058860, LOC105058868, LOC105058872, LOC105058898, LOC105058910, LOC105058923, LOC105058962, LOC105058964, LOC105059015, LOC105059049, LOC105059057, LOC105059114, LOC105059119, LOC105059175, LOC105059204, LOC105059217, LOC105059221, LOC105059273, LOC105059300,
LOC105059367, LOC105059385, LOC105059479, LOC105059488, LOC105059516, LOC105059538, LOC105059545, LOC105059586, LOC105059603, LOC105059640, LOC105059666, LOC105059674, LOC105059701, LOC105059714, LOC105059716, LOC105059741, LOC105059746, LOC105059761, LOC105059781, LOC105059785, LOC105059806, LOC105059813, LOC105059974, LOC105059979, LOC105060009,
LOC105060081, LOC105060105, LOC105060125, LOC105060190, LOC105060236, LOC105060257, LOC105060297, LOC105060304, LOC105060317, LOC105060362, LOC105060383, LOC105060420, LOC105060450, LOC105060459, LOC105060464, LOC105060484, LOC105060528, LOC105060544, LOC105060579, LOC105060593, LOC105060605, LOC105060649, LOC105060661, LOC105060700, LOC105060704,
LOC105060708, LOC105060726, LOC105060749, LOC105060762, LOC105060818, LOC105060835, LOC105060858, LOC105060898, LOC105060945, LOC105060955, LOC105060999, LOC105061031, LOC105061065, LOC105061074, LOC105061112, LOC105061150, LOC105061197, LOC105061213, LOC105061234, LOC105061258, LOC105061298, LOC105061314, LOC105061368, LOC105061389, LOC105061422,
LOC105061461, LOC105061469, LOC105061473, LOC105061489, LOC105061500, LOC105061525, LOC105061544, ndhI, psbD, TRNAA-CGC, TRNAA-UGC, TRNAG-GCC, TRNAL-AAG, TRNAL-UAA, TRNAM-CAU, TRNAN-GUU, TRNAR-CCU, TRNAR-UCG
